Organism: Hordeum vulgare
Source: MapMan bin assignment (PLAZA 5.0)

Component (7):
Horvu_MOREX_6H01G507800, Horvu_MOREX_5H01G545600, Horvu_MOREX_5H01G057400, Horvu_MOREX_4H01G439800, Horvu_MOREX_2H01G215100, Horvu_MOREX_4H01G034200, Horvu_MOREX_5H01G037900

Component (11):
Horvu_MOREX_7H01G256000, Horvu_MOREX_2H01G527700, Horvu_MOREX_2H01G216700, Horvu_MOREX_3H01G614200, Horvu_MOREX_3H01G614300, Horvu_MOREX_6H01G443100, Horvu_MOREX_1H01G585000, Horvu_MOREX_6H01G443400, Horvu_MOREX_1H01G459100, Horvu_MOREX_7H01G625000, Horvu_MOREX_3H01G539000

Component (8):
Horvu_MOREX_1H01G525200, Horvu_MOREX_4H01G350400, Horvu_MOREX_5H01G416000, Horvu_MOREX_6H01G212300, Horvu_MOREX_7H01G290700, Horvu_MOREX_7H01G643700, Horvu_MOREX_7H01G644700, Horvu_MOREX_7H01G645000

MapMan bin: RNA biosynthesis > transcriptional regulation > NF-Y transcription factor complex
Identifier: 15.5.49
Parent bin: RNA biosynthesis > transcriptional regulation
Child terms with annotated genes: RNA biosynthesis > transcriptional regulation > NF-Y transcription factor complex > component NF-YA (7); RNA biosynthesis > transcriptional regulation > NF-Y transcription factor complex > component NF-YB (11); RNA biosynthesis > transcriptional regulation > NF-Y transcription factor complex > component NF-YC (8)
